Organism: Myroides albus. Proteins placed by automatic annotation (unreviewed entries).

Sub-pathway: pyridoxal 5'-phosphate from pyridoxine 5'-phosphate
Step 1 of 1: pyridoxal 5'-phosphate synthase (EC 1.4.3.5). Genes: pdxH (GJV76_06830, A0A6I3LJ49)
  pyridoxine 5'-phosphate + O2 = pyridoxal 5'-phosphate + H2O2 [RHEA:15149]
  pyridoxamine 5'-phosphate + O2 + H2O = pyridoxal 5'-phosphate + H2O2 + NH4(+) [RHEA:15817]

Pathway: pyridoxal 5'-phosphate salvage (cofactor metabolism) in Myroides albus.
